L-alanine degradation II (to D-lactate)

Organism: Oryza barthii
Source: ObarthiiCyc enzyme list, placed on PMN pathways by enzyme name (computationally predicted pathway/genome database)

Steps:
1. L-alanine + 2-oxoglutarate <=> pyruvate + L-glutamate (EC 2.6.1.2; ALANINE-AMINOTRANSFERASE-RXN)
   no enzyme is linked to this step in the database
2. L-glutamate + H2O + NAD+ => 2-oxoglutarate + ammonium + NADH + H+ (EC 1.4.1.2; GLUTAMATE-DEHYDROGENASE-RXN)
   enzyme: NAD-dependent glutamate dehydrogenase, encoded by OBART03G37170
3. pyruvate + NADH + H+ <=> (R)-lactate + NAD+ (EC 1.1.1.28; DLACTDEHYDROGNAD-RXN)
   no enzyme is linked to this step in the database
   follows step 1

Genes (1): OBART03G37170

Identifier: ALACAT2-PWY
Pathway class: L-alanine Degradation
Evidence in the reference record: computational

Summary (from the reference record of this pathway):
Summary from MetaCyc: Some anaerobic bacteria can ferment amino acids. [Clostridium] propionicum can ferment L-alanine as shown in this pathway and the associated pathway link. The amino group of L-alanine is transferred to 2-oxoglutarate, resulting in the formation of pyruvate and L-glutamate. 2-oxoglutarate is regenerated by NAD-dependent glutamate dehydrogenase, producing ammonia. pyruvate is reduced to (R)-lactate ((R)-lactate), which is subsequently reduced to propanoate. Pyruvate can also be oxidized to acetate and CO2 [PMID 6586495, 12603323, 11784332]. For information about the full pathway, see L-alanine fermentation to propanoate and acetate.
